One subsystem of EMBL GEMs Actinomadura macra NBRC 14102, a genome-scale metabolic model of Actinomadura macra NBRC 14102: 18 reactions and 36 genes.
The model file names no subsystems; reactions are grouped by the subsystem or pathway that their identifiers have in BiGG, VMH, KEGG or MetaCyc, so a group may be only a fragment of its pathway.

1. Calcium transport via ABC system, EC 3.6.3.8
   ATP [cytosol] + H2O [cytosol] + Calcium [extracellular space] -> ADP [cytosol] + Calcium [cytosol] + H+ [cytosol] + Phosphate [cytosol]
   Genes: WP_067461226.1

2. Formate dehydrogenase (quinone-8: 2 protons), EC 1.2.2.1
   Formate [cytosol] + 3 H+ [cytosol] + Ubiquinone-8 [cytosol] -> CO2 [cytosol] + Ubiquinol-8 [cytosol] + 2 H+ [extracellular space]
   Genes: WP_067450277.1

3. Glucose dehydrogenase (ubiquinone-8 as acceptor) (periplasm)
   Ubiquinone-8 [cytosol] + D-Glucose [periplasm] + H2O [periplasm] -> Ubiquinol-8 [cytosol] + D-Gluconate [periplasm] + H+ [periplasm]
   Genes: WP_067461478.1 or WP_084264647.1

4. L-Lactate dehydrogenase (ubiquinone), EC 1.1.2.3
   L-Lactate + Ubiquinone-8 -> Pyruvate + Ubiquinol-8  (cytosol)
   Genes: WP_067458667.1 or (WP_067457395.1 and WP_067457560.1 and WP_067457563.1) or (WP_067457560.1 and WP_067457563.1 and WP_067468358.1)

5. Pyruvate oxidase
   H2O + Pyruvate + Ubiquinone-8 -> Acetate + CO2 + Ubiquinol-8  (cytosol)
   Genes: WP_067451782.1

6. NADH dehydrogenase (ubiquinone-8 )
   H+ + Nicotinamide adenine dinucleotide - reduced + Ubiquinone-8 -> Nicotinamide adenine dinucleotide + Ubiquinol-8  (cytosol)
   Genes: WP_067450620.1 or WP_067461510.1

7. NADH dehydrogenase (demethylmenaquinone-8 & 0 protons)
   2-Demethylmenaquinone 8 + H+ + Nicotinamide adenine dinucleotide - reduced -> 2-Demethylmenaquinol 8 + Nicotinamide adenine dinucleotide  (cytosol)
   Genes: WP_067450620.1

8. NADPH Quinone Reductase (Ubiquinone-8)
   H+ + Nicotinamide adenine dinucleotide phosphate - reduced + Ubiquinone-8 -> Nicotinamide adenine dinucleotide phosphate + Ubiquinol-8  (cytosol)
   Genes: WP_067461076.1 or WP_067464746.1

9. NAD transhydrogenase, EC 1.6.1.3
   Nicotinamide adenine dinucleotide + Nicotinamide adenine dinucleotide phosphate - reduced -> Nicotinamide adenine dinucleotide - reduced + Nicotinamide adenine dinucleotide phosphate  (cytosol)
   Genes: WP_067467894.1

10. Nitrate reductase (Ubiquinol-8)
   2 H+ [cytosol] + Nitrate [cytosol] + Ubiquinol-8 [cytosol] -> H2O [cytosol] + Nitrite [cytosol] + Ubiquinone-8 [cytosol] + 2 H+ [extracellular space]
   Genes: WP_067457878.1 and WP_067457882.1 and WP_067457885.1 and WP_067458945.1

11. Nitrite Reductase (NADH), EC 1.7.1.4
   5 H+ + 3 Nicotinamide adenine dinucleotide - reduced + Nitrite -> 2 H2O + 3 Nicotinamide adenine dinucleotide + Ammonium  (cytosol)
   Genes: (WP_067461446.1 and WP_067464413.1) or (WP_067457870.1 and WP_067464623.1 and WP_067464627.1)

12. QRr
   H+ + Nicotinamide adenine dinucleotide phosphate - reduced + Ubiquinone -> Nicotinamide adenine dinucleotide phosphate + Ubiquinol  (cytosol)
   Genes: WP_067450897.1

13. Thioredoxin reductase (NADPH), EC 1.8.1.9
   H+ + Nicotinamide adenine dinucleotide phosphate - reduced + Oxidized thioredoxin -> Nicotinamide adenine dinucleotide phosphate + Reduced thioredoxin  (cytosol)
   Genes: WP_067450705.1 or WP_067460952.1 or WP_067465973.1 or WP_067465975.1

14. CYO1a
   2 H+ [cytosol] + 2 Ferricytochrome c [cytosol] + Ubiquinol [cytosol] -> 2 H+ [extracellular space] + 2 Ferrocytochrome c C42H53FeN8O6S2 [cytosol] + Ubiquinone [cytosol]
   Genes: WP_067450171.1 and WP_067463199.1 and WP_067463202.1

15. CYO1b
   0.5 O2 + 2 Ferrocytochrome c C42H53FeN8O6S2 -> H2O + 2 Ferricytochrome c  (cytosol)
   Genes: WP_067463264.1 and WP_067463267.1 and WP_067463586.1 and WP_084265770.1

16. L-Lactate dehydrogenase (menaquinone), EC 1.1.2.3
   L-Lactate + Menaquinone 8 -> Menaquinol 8 + Pyruvate  (cytosol)
   Genes: WP_067458667.1 or (WP_067457395.1 and WP_067457560.1 and WP_067457563.1) or (WP_067457560.1 and WP_067457563.1 and WP_067468358.1)

17. Nitrate reductase (Menaquinol-8)
   2 H+ [cytosol] + Menaquinol 8 [cytosol] + Nitrate [cytosol] -> H2O [cytosol] + Menaquinone 8 [cytosol] + Nitrite [cytosol] + 2 H+ [extracellular space]
   Genes: WP_067457878.1 and WP_067457882.1 and WP_067457885.1 and WP_067458945.1

18. NADH dehydrogenase (menaquinone-8 & 0 protons)
   H+ + Menaquinone 8 + Nicotinamide adenine dinucleotide - reduced -> Menaquinol 8 + Nicotinamide adenine dinucleotide  (cytosol)
   Genes: WP_067450620.1

Subsystem: Oxidative Phosphorylation